Organism: Durio zibethinus
Source: MapMan bin assignment (PLAZA 5.0)

Regulatory nucleoporin (1):
Duzib147G0355

Cyclin-dependent kinase inhibitor (5):
Duzib114G0655 Duzib128G0830 Duzib128G0918 Duzib150G0717 Duzib168G0406

MapMan bin: Multi-process regulation > Programmed Cell Death (PCD) system > CPR5-CKI signalling pathway
Identifier: 27.2.9
Parent bin: Multi-process regulation > Programmed Cell Death (PCD) system
Child terms with annotated genes: Multi-process regulation > Programmed Cell Death (PCD) system > CPR5-CKI signalling pathway > regulatory nucleoporin (CPR5) (1); Multi-process regulation > Programmed Cell Death (PCD) system > CPR5-CKI signalling pathway > cyclin-dependent kinase inhibitor (SIM) (5)
